Organism: Parazoarcus communis SWub3 = DSM 12120. Proteins placed by automatic annotation (unreviewed entries).

Member: molybdopterin synthase (EC 2.8.1.12). Genes: DNK49_11820 (A0A323UWK7)
  2 [molybdopterin-synthase sulfur-carrier protein]-C-terminal-Gly-aminoethanethioate + cyclic pyranopterin phosphate + H2O = molybdopterin + 2 [molybdopterin-synthase sulfur-carrier protein]-C-terminal Gly-Gly + 2 H(+) [RHEA:26333]
Member: molybdopterin adenylyltransferase (EC 2.7.7.75). Genes: DNK49_08890 (A0A323UW71)
  molybdopterin + ATP + H(+) = adenylyl-molybdopterin + diphosphate [RHEA:31331]
Member: molybdopterin molybdotransferase (EC 2.10.1.1). Genes: DNK49_11810 (A0A323UVS3), DNK49_09305 (A0A323UYU8)
  adenylyl-molybdopterin + molybdate = Mo-molybdopterin + AMP + H(+) [RHEA:35047]
Member: GTP 3',8-cyclase (EC 4.1.99.22). Genes: moaA (DNK49_13450, A0A323UXQ9)
  GTP + AH2 + S-adenosyl-L-methionine = (8S)-3',8-cyclo-7,8-dihydroguanosine 5'-triphosphate + 5'-deoxyadenosine + L-methionine + A + H(+) [RHEA:49576]
Member: cyclic pyranopterin monophosphate synthase (EC 4.6.1.17). Genes: moaC (DNK49_07675, A0A323UZG9)
  (8S)-3',8-cyclo-7,8-dihydroguanosine 5'-triphosphate = cyclic pyranopterin phosphate + diphosphate [RHEA:49580]
Other members. Genes: moaD (DNK49_11815, A0A323UTI4)

Pathway: molybdopterin biosynthesis (cofactor biosynthesis) in Parazoarcus communis SWub3 = DSM 12120.
